A KEGG organism pathway
Organism: Paradevosia tibetensis (Prokaryotes > Bacteria > Alphaproteobacteria > Paradevosia)
Derived from the reference map by orthology, which does not show that the pathway is active here.

[Reaction sequence 1 (genes listed for only part of it)]
1) Malonyl-[acyl-carrier protein] => Malonyl-[acp] methyl ester. Reaction R09543. No gene is listed for this step.
2) Malonyl-[acp] methyl ester => 3-Ketoglutaryl-[acp] methyl ester. Malonyl-[acp] methyl ester + Malonyl-[acyl-carrier protein] <=> 3-Ketoglutaryl-[acp] methyl ester + CO2 + Acyl-carrier protein (R10115, EC 2.3.1.179, 2.3.1.41). Catalysed by 3-oxoacyl-[acyl-carrier-protein] synthase I: fabB (FNA67_21725); 3-oxoacyl-[acyl-carrier-protein] synthase II: fabF (FNA67_08710), fabF (FNA67_13975).
3) 3-Ketoglutaryl-[acp] methyl ester => 3-Hydroxyglutaryl-[acp] methyl ester. 3-Ketoglutaryl-[acp] methyl ester + NADPH + H+ <=> 3-Hydroxyglutaryl-[acp] methyl ester + NADP+ (R10116, EC 1.1.1.100). Catalysed by 3-oxoacyl-[acyl-carrier protein] reductase: FNA67_03640, FNA67_04265, FNA67_07355, fabG (FNA67_08700), FNA67_11225, FNA67_17460.
4) 3-Hydroxyglutaryl-[acp] methyl ester => Enoylglutaryl-[acp] methyl ester. 3-Hydroxyglutaryl-[acp] methyl ester <=> Enoylglutaryl-[acp] methyl ester + H2O (R10117, EC 4.2.1.59). Catalysed by 3-hydroxyacyl-[acyl-carrier-protein] dehydratase: fabZ (FNA67_10085).
5) Enoylglutaryl-[acp] methyl ester => Glutaryl-[acp] methyl ester. Enoylglutaryl-[acp] methyl ester + NADPH + H+ <=> Glutaryl-[acp] methyl ester + NADP+ (R10118, EC 1.3.1.10). Catalysed by enoyl-[acyl-carrier protein] reductase I: fabI (FNA67_05525).
6) Glutaryl-[acp] methyl ester => 3-Ketopimeloyl-[acp] methyl ester. Glutaryl-[acp] methyl ester + Malonyl-[acyl-carrier protein] <=> 3-Ketopimeloyl-[acp] methyl ester + CO2 + Acyl-carrier protein (R10119, EC 2.3.1.179, 2.3.1.41). Catalysed by 3-oxoacyl-[acyl-carrier-protein] synthase I: fabB; 3-oxoacyl-[acyl-carrier-protein] synthase II: fabF.
7) 3-Ketopimeloyl-[acp] methyl ester => 3-Hydroxypimeloyl-[acp] methyl ester. 3-Ketopimeloyl-[acp] methyl ester + NADPH + H+ <=> 3-Hydroxypimeloyl-[acp] methyl ester + NADP+ (R10120, EC 1.1.1.100). Catalysed by 3-oxoacyl-[acyl-carrier protein] reductase: FNA67_03640, FNA67_04265, FNA67_07355, fabG, FNA67_11225, FNA67_17460.
8) 3-Hydroxypimeloyl-[acp] methyl ester => Enoylpimeloyl-[acp] methyl ester. 3-Hydroxypimeloyl-[acp] methyl ester <=> Enoylpimeloyl-[acp] methyl ester + H2O (R10121, EC 4.2.1.59). Catalysed by 3-hydroxyacyl-[acyl-carrier-protein] dehydratase: fabZ.
9) Enoylpimeloyl-[acp] methyl ester => Pimeloyl-[acyl-carrier protein] methyl ester. Enoylpimeloyl-[acp] methyl ester + NADPH + H+ <=> Pimeloyl-[acyl-carrier protein] methyl ester + NADP+ (R10122, EC 1.3.1.10). Catalysed by enoyl-[acyl-carrier protein] reductase I: fabI.
10) Pimeloyl-[acyl-carrier protein] methyl ester => Pimeloyl-[acyl-carrier protein]. Reaction R09725. No gene is listed for this step.

[Further reactions]
* Biotin => Biotinyl-5'-AMP. ATP + Biotin <=> Diphosphate + Biotinyl-5'-AMP (R01074, EC 6.3.4.15). Catalysed by BirA family transcriptional regulator, biotin operon repressor / biotin---[acetyl-CoA-carboxylase] ligase: FNA67_11040.
* Biotinyl-5'-AMP => Holo-[carboxylase]. Biotinyl-5'-AMP + Apo-[carboxylase] <=> AMP + Holo-[carboxylase] (R05145, EC 6.3.4.15). Catalysed by BirA family transcriptional regulator, biotin operon repressor / biotin---[acetyl-CoA-carboxylase] ligase: FNA67_11040.

[Compounds on the reference map, across all species]
L-Lysine; Urea; Biotin; 7,8-Diaminononanoate; Pimeloyl-CoA; 8-Amino-7-oxononanoate; Malonyl-[acyl-carrier protein]; Biotinyl-CoA; Dethiobiotin; Pimelate; Biocytin; Biotinyl-5'-AMP; Holo-[carboxylase]; Malonyl-[acp] methyl ester; Pimeloyl-[acyl-carrier protein]; Pimeloyl-[acyl-carrier protein] methyl ester; 3-Ketoglutaryl-[acp] methyl ester; 3-Hydroxyglutaryl-[acp] methyl ester; Enoylglutaryl-[acp] methyl ester; Glutaryl-[acp] methyl ester; 3-Ketopimeloyl-[acp] methyl ester; 3-Hydroxypimeloyl-[acp] methyl ester; Enoylpimeloyl-[acp] methyl ester; Bisnorbiotin; Tetranorbiotin; Biotin sulfoxide; Biotin sulfone; Long-chain acyl-[acyl-carrier protein]; 8-Amino-7-(carboxyamino)nonanoate

Name of this pathway: Biotin metabolism - Paradevosia tibetensis
KEGG pathway yti00780
Class: Metabolism > Metabolism of cofactors and vitamins

Biotin (vitamin H or vitamin B7) is the essential cofactor of biotin-dependent carboxylases, such as pyruvate carboxylase and acetyl-CoA carboxylase. Mammals cannot synthesize biotin, while in bacteria, fungi, and plants it is synthesized from pimelate thioester through different pathways. In E. coli and many organisms, pimelate thioester is derived from malonyl-ACP. The pathway starts with the methylation to malonyl-ACP methyl ester, followed by the fatty acid chain elongation cycle to form pimeloyl-ACP methyl ester, which is then demethylated to form pimeloyl-ACP. Pimeloyl-ACP is converted to biotin through the final four steps in the biotin bicyclic ring assembly, which are conserved among biotin-producing organisms. In B. subtilis, biotin is derived from pimeloyl-ACP formed by oxidative cleavage of long-chain acyl-ACPs. Some bacteria synthesize biotin from pimeloyl-CoA derived from pimelate. Biotin is covalently attached to biotin-dependent carboxylase by biotin protein ligase, also known as holocarboxylase synthase in mammals, to form an active holocarboxylase. After degradation of the biotinylated carboxylase into biocytin, it is further degraded by biotinidase to release free biotin, which is recycled in holocarboxylase synthesis. Biotin is catabolized by beta-oxidation of the valeric acid side chain or oxidation of sulfur in the heterocyclic ring.

[Related pathways]
* Fatty acid biosynthesis; Lysine degradation
